A6K4N8
Organism: Rattus norvegicus (translated from human by orthology)
Evidence: text mining, prediction, high-throughput screens or automatic expansion of pathway diagrams; not curated as such by hand
Identifier: A6K4N8

Text-mined or predicted regulation:
Transcription factors without a cited paper, each regulates transcription of A6K4N8: A0A8I5ZMQ8, Egr1, Ets1, Foxa1, Gata3 [PAZAR, DoRothEA confidence D]